Organism: Pseudomonas linyingensis. Proteins placed by automatic annotation (unreviewed entries).

Sub-pathway: sulfite from sulfate
Step 1 of 3: sulfate adenylyltransferase (EC 2.7.7.4). Genes: cysD (SAMN05216201_101325, A0A1H6S7Z2), cysD (SAMN05216201_110160, A0A1H6ZLY1), cysD (SAMN05216201_11077, A0A1H6ZSM5)
  sulfate + ATP + H(+) = adenosine 5'-phosphosulfate + diphosphate [RHEA:18133]
Step 1 of 3: sulfate adenylyltransferase (EC 2.7.7.4); adenylyl-sulfate kinase (EC 2.7.1.25). Genes: cysN (SAMN05216201_101326, A0A1H6SGV5), cysC (SAMN05216201_110159, A0A1H6ZLJ3), cysN (SAMN05216201_11078, A0A1H6ZSQ8)
  sulfate + ATP + H(+) = adenosine 5'-phosphosulfate + diphosphate [RHEA:18133]
  adenosine 5'-phosphosulfate + ATP = 3'-phosphoadenylyl sulfate + ADP + H(+) [RHEA:24152]

Pathway: hydrogen sulfide biosynthesis (sulfur metabolism) in Pseudomonas linyingensis.
